# Non-alcoholic fatty liver disease - Bos indicus (zebu cattle)
KEGG pathway biu04932
Organism: Bos indicus (zebu cattle) (Eukaryotes > Animals > Mammals > Artiodactyla)
The steps and any description are KEGG's general ones. This genome's genes are matched to them by orthology.
Class: Human Diseases > Endocrine and metabolic disease

[Interactions and regulation (reference wiring, genes placed by orthology)]
TNF activates TNFRSF1A.
TNFRSF1A indirectly activates NFKB1/RELA.
NFKB1/RELA induces expression of IL6.
IL6 activates IL6R.
IL6R indirectly induces expression of SOCS3.
SOCS3 inhibits IRS1/IRS2.
IRS1/IRS2 activates PIK3CA group (PIK3CA, PIK3CB, PIK3CD, PIK3R3, PIK3R2, PIK3R1).
PIK3CA group indirectly activates AKT3/AKT2.
AKT3/AKT2 inhibits GSK3A by phosphorylation.
LEP activates LEPR.
LEPR indirectly activates PRKAA2 group (PRKAA2, PRKAA1, PRKAB2, PRKAB1, PRKAG2, PRKAG1, PRKAG3, 109574695 [PRKAA]).
D-Glucose activates MLXIP/MLX/MLXIPL.
MLXIP/MLX/MLXIPL induces expression of PKLR.
NR1H3 binds RXRA.
The complex of NR1H3 + RXRA induces expression of SREBF1.
ADIPOQ activates ADIPOR2/ADIPOR1.
ADIPOQ indirectly activates PPARA.
ADIPOR2/ADIPOR1 indirectly activates PRKAA2 group.
PPARA binds RXRA.
Fatty acid indirectly activates PPARA, CDC42, RAC1, TNF, ERN1 and EIF2AK3.
Fatty acid activates FASLG/109570480 [TNFSF6].
TNF indirectly activates MAPK8/MAPK10/MAPK9.
MAPK8/MAPK10/MAPK9 activates ITCH by phosphorylation.
ITCH indirectly activates CASP8.
CASP8 activates BID/109559783 [BID].
BID/109559783 [BID] indirectly activates CYCS/109566483 [CYC]/109566484 [CYC].
CYCS/109566483 [CYC]/109566484 [CYC] indirectly activates CASP3 and CASP7.
RAC1 activates MAP3K11.
MAP3K11 indirectly activates MAPK8/MAPK10/MAPK9.
MAPK8/MAPK10/MAPK9 activates FOS/JUN.
CDC42 activates MAP3K11.
EIF2AK3 phosphorylates EIF2S1.
EIF2S1 activates ATF4.
ATF4 activates DDIT3.
DDIT3 activates BCL2L11.
BCL2L11 activates BAX.
ERN1 activates TRAF2 and XBP1.
TRAF2 activates MAP3K5 and IKBKB.
MAP3K5 activates MAPK8/MAPK10/MAPK9.
IKBKB activates NFKB1/RELA.
NFKB1/RELA induces expression of IL1A/IL1B and TNF.
FASLG/109570480 [TNFSF6] activates FAS.
FAS indirectly activates CASP8.

[Genes]
SDHB (109574556): succinate dehydrogenase [ubiquinone] iron-sulfur subunit, mitochondrial [K00235; EC 1.3.5.1]
SDHC (109578214): succinate dehydrogenase cytochrome b560 subunit, mitochondrial [K00236]
SDHD (109556917): LOW QUALITY PROTEIN: succinate dehydrogenase [ubiquinone] cytochrome b small subunit, mitochondrial [K00237]
UQCRFS1 (109571597): cytochrome b-c1 complex subunit Rieske, mitochondrial [K00411; EC 7.1.1.8]
CYTB (2885974): cytochrome b [K00412]
CYC1 (109568168): cytochrome c1, heme protein, mitochondrial [K00413]
UQCRC1 (109576285): cytochrome b-c1 complex subunit 1, mitochondrial [K00414]
UQCRC2 (109578614): cytochrome b-c1 complex subunit 2, mitochondrial [K00415]
UQCRH (109556339): cytochrome b-c1 complex subunit 6, mitochondrial isoform X1 [K00416]
UQCRB (109568482): cytochrome b-c1 complex subunit 7 isoform X1 [K00417]
UQCRQ (109562006): cytochrome b-c1 complex subunit 8 [K00418]
UQCR10 (109571410): cytochrome b-c1 complex subunit 9 isoform X1 [K00419]
UQCR11 (109561994): cytochrome b-c1 complex subunit 10 [K00420]
PIK3CA (109557823): LOW QUALITY PROTEIN: phosphatidylinositol 4,5-bisphosphate 3-kinase catalytic subunit alpha isoform [K00922; EC 2.7.1.153]
PIK3CB (109559805): phosphatidylinositol 4,5-bisphosphate 3-kinase catalytic subunit beta isoform [K00922; EC 2.7.1.153]
PIK3CD (109570415): phosphatidylinositol 4,5-bisphosphate 3-kinase catalytic subunit delta isoform [K00922; EC 2.7.1.153]
BAX (109571778): apoptosis regulator BAX [K02159]
BAX (109571977): apoptosis regulator BAX [K02159]
CASP3 (109553316): caspase-3 [K02187; EC 3.4.22.56]
COX1 (2885981): cytochrome c oxidase subunit I [K02256; EC 7.1.1.9]
COX2 (2885980): cytochrome c oxidase subunit II [K02261]
COX3 (2885977): cytochrome c oxidase subunit III [K02262]
COX4I2 (109567344): cytochrome c oxidase subunit 4 isoform 2, mitochondrial isoform X1 [K02263]
COX4I1 (109572206): cytochrome c oxidase subunit 4 isoform 1, mitochondrial [K02263]
COX5A (109575575): cytochrome c oxidase subunit 5A, mitochondrial [K02264]
COX5B (109565794): cytochrome c oxidase subunit 5B, mitochondrial [K02265]
COX6A1 (109571230): cytochrome c oxidase subunit 6A1, mitochondrial [K02266]
COX6A2 (109578798): cytochrome c oxidase subunit 6A2, mitochondrial [K02266]
109559616: cytochrome c oxidase subunit 6B1 [K02267]
COX6B2 (109572149): cytochrome c oxidase subunit 6B2 [K02267]
COX6B1 (109572405): uncharacterized protein LOC109572405 [K02267]
109576415: cytochrome c oxidase subunit 6B1-like [K02267]
COX6C (109568427): cytochrome c oxidase subunit 6C [K02268]
COX7A2 (109563709): cytochrome c oxidase subunit 7A2, mitochondrial [K02270]
COX7A2L (109566018): cytochrome c oxidase subunit 7A-related protein, mitochondrial [K02270]
COX7A1 (109572397): cytochrome c oxidase subunit 7A1, mitochondrial [K02270]
COX7B2 (109560438): cytochrome c oxidase subunit 7B2, mitochondrial [K02271]
109561950: cytochrome c oxidase subunit 7B, mitochondrial [K02271]
109562311: cytochrome c oxidase subunit 7C, mitochondrial [K02272]
COX7C (109562312): cytochrome c oxidase subunit 7C, mitochondrial [K02272]
109565214: cytochrome c oxidase subunit 7C, mitochondrial [K02272]
109573429: cytochrome c oxidase subunit 7C, mitochondrial [K02272]
COX8A (109554587): cytochrome c oxidase subunit 8A, mitochondrial [K02273]
NFKB1 (109560296): LOW QUALITY PROTEIN: nuclear factor NF-kappa-B p105 subunit [K02580]
PIK3R3 (109556345): phosphoinositide-3-kinase regulatory subunit alpha/beta/delta [K02649]
PIK3R2 (109561418): phosphatidylinositol 3-kinase regulatory subunit beta [K02649]
PIK3R1 (109574805): LOW QUALITY PROTEIN: phosphatidylinositol 3-kinase regulatory subunit alpha [K02649]
TNF (109577428): tumor necrosis factor [K03156]
TNFRSF1A (109559729): tumor necrosis factor receptor superfamily member 1A [K03158]
TRAF2 (109566626): TNF receptor-associated factor 2 [K03173; EC 2.3.2.27]
EIF2S1 (109565265): eukaryotic translation initiation factor 2 subunit 1 isoform X1 [K03237]
NDUFS1 (109569901): NADH-ubiquinone oxidoreductase 75 kDa subunit, mitochondrial isoform X1 [K03934; EC 7.1.1.2]
NDUFS2 (109578296): NADH dehydrogenase [ubiquinone] iron-sulfur protein 2, mitochondrial isoform X1 [K03935; EC 7.1.1.2]
NDUFS3 (109569054): NADH dehydrogenase [ubiquinone] iron-sulfur protein 3, mitochondrial [K03936; EC 7.1.1.2]
NDUFS4 (109574960): NADH dehydrogenase [ubiquinone] iron-sulfur protein 4, mitochondrial isoform X1 [K03937]
NDUFS5 (109556470): NADH dehydrogenase [ubiquinone] iron-sulfur protein 5 [K03938]
NDUFS6 (109564592): LOW QUALITY PROTEIN: NADH dehydrogenase [ubiquinone] iron-sulfur protein 6, mitochondrial [K03939]
NDUFS7 (109561987): NADH dehydrogenase [ubiquinone] iron-sulfur protein 7, mitochondrial [K03940; EC 7.1.1.2]
NDUFS8 (109554324): NADH dehydrogenase [ubiquinone] iron-sulfur protein 8, mitochondrial [K03941; EC 7.1.1.2]
NDUFV1 (109554559): NADH dehydrogenase [ubiquinone] flavoprotein 1, mitochondrial [K03942; EC 7.1.1.2]
NDUFV2 (109577897): NADH dehydrogenase [ubiquinone] flavoprotein 2, mitochondrial [K03943; EC 7.1.1.2]
109577904: NADH dehydrogenase [ubiquinone] flavoprotein 2, mitochondrial-like [K03943; EC 7.1.1.2]
NDUFV3 (109560673): NADH dehydrogenase [ubiquinone] flavoprotein 3, mitochondrial isoform X1 [K03944]
NDUFA1 (109556362): LOW QUALITY PROTEIN: NADH dehydrogenase [ubiquinone] 1 alpha subcomplex subunit 1 [K03945]
NDUFA2 (109562108): NADH dehydrogenase [ubiquinone] 1 alpha subcomplex subunit 2 [K03946]
COXFA4 (109557257): cytochrome c oxidase subunit NDUFA4 [K03948]
COXFA4L2 (109559332): NADH dehydrogenase [ubiquinone] 1 alpha subcomplex subunit 4-like 2 [K03948]
NDUFA5 (109557580): NADH dehydrogenase [ubiquinone] 1 alpha subcomplex subunit 5 [K03949]
109563031: LOW QUALITY PROTEIN: NADH dehydrogenase [ubiquinone] 1 alpha subcomplex subunit 5-like [K03949]
NDUFA6 (109559877): NADH dehydrogenase [ubiquinone] 1 alpha subcomplex subunit 6 [K03950]
NDUFA7 (109561663): NADH dehydrogenase [ubiquinone] 1 alpha subcomplex subunit 7 [K03951]
NDUFA8 (109566422): NADH dehydrogenase [ubiquinone] 1 alpha subcomplex subunit 8 [K03952]
NDUFA9 (109559737): NADH dehydrogenase [ubiquinone] 1 alpha subcomplex subunit 9, mitochondrial [K03953]
NDUFA11 (109561707): NADH dehydrogenase [ubiquinone] 1 alpha subcomplex subunit 11 [K03956]
NDUFB1 (109575488): NADH dehydrogenase [ubiquinone] 1 beta subcomplex subunit 1 [K03957]
NDUFB2 (109557699): NADH dehydrogenase [ubiquinone] 1 beta subcomplex subunit 2, mitochondrial [K03958]
NDUFB3 (109569478): NADH dehydrogenase [ubiquinone] 1 beta subcomplex subunit 3 isoform X1 [K03959]
NDUFB4 (109578522): NADH dehydrogenase [ubiquinone] 1 beta subcomplex subunit 4 [K03960]
NDUFB5 (109557803): LOW QUALITY PROTEIN: NADH dehydrogenase [ubiquinone] 1 beta subcomplex subunit 5, mitochondrial [K03961]
NDUFB6 (109562816): NADH dehydrogenase [ubiquinone] 1 beta subcomplex subunit 6 [K03962]
NDUFB7 (109561494): NADH dehydrogenase [ubiquinone] 1 beta subcomplex subunit 7 [K03963]
NDUFB8 (109579157): NADH dehydrogenase [ubiquinone] 1 beta subcomplex subunit 8, mitochondrial [K03964]
NDUFB9 (109568198): NADH dehydrogenase [ubiquinone] 1 beta subcomplex subunit 9 isoform X1 [K03965]
NDUFB10 (109578665): NADH dehydrogenase [ubiquinone] 1 beta subcomplex subunit 10 [K03966]
NDUFC1 (109571065): NADH dehydrogenase [ubiquinone] 1 subunit C1, mitochondrial [K03967]
NDUFC2 (109554455): NADH dehydrogenase [ubiquinone] 1 subunit C2 [K03968]
ATF4 (109559832): cyclic AMP-dependent transcription factor ATF-4 [K04374]
FOS (109565363): proto-oncogene c-Fos [K04379]
IL1A (109566132): interleukin-1 alpha [K04383]
109570480: tumor necrosis factor ligand superfamily member 6 [K04389]
FASLG (109570785): tumor necrosis factor ligand superfamily member 6 [K04389]
FAS (109579171): tumor necrosis factor receptor superfamily member 6 [K04390]
RAC1 (109578192): ras-related C3 botulinum toxin substrate 1 [K04392]
CDC42 (109574100): cell division control protein 42 homolog [K04393]
CASP7 (109553157): caspase-7 [K04397; EC 3.4.22.60]
CASP8 (109569521): caspase-8 [K04398; EC 3.4.22.61]
MAP3K11 (109554270): mitogen-activated protein kinase kinase kinase 11 [K04419; EC 2.7.11.25]
MAP3K5 (109563980): mitogen-activated protein kinase kinase kinase 5 [K04426; EC 2.7.11.25]
MAPK8 (109553773): mitogen-activated protein kinase 8 isoform X1 [K04440; EC 2.7.11.24]
MAPK10 (109560650): mitogen-activated protein kinase 10 isoform X1 [K04440; EC 2.7.11.24]
MAPK9 (109561331): mitogen-activated protein kinase 9 isoform X1 [K04440; EC 2.7.11.24]
MAPK14 (109577010): mitogen-activated protein kinase 14 isoform X1 [K04441; EC 2.7.11.24]
MAPK13 (109577419): mitogen-activated protein kinase 13 [K04441; EC 2.7.11.24]
JUN (109556235): transcription factor AP-1 [K04448]
DDIT3 (109559326): DNA damage-inducible transcript 3 protein [K04452]
AKT3 (109570286): RAC-gamma serine/threonine-protein kinase isoform X1 [K04456; EC 2.7.11.1]
AKT2 (109572496): RAC-beta serine/threonine-protein kinase [K04456; EC 2.7.11.1]
IL1B (109566133): interleukin-1 beta [K04519]
INS (109554336): insulin isoform X1 [K04526]
SOCS3 (109574319): suppressor of cytokine signaling 3 [K04696]
BID (109559782): BH3 interacting domain death agonist [K04726]
109559783: BH3 interacting domain death agonist [K04726]
RELA (109554392): transcription factor p65 [K04735]
IL6R (109554138): interleukin-6 receptor subunit alpha [K05055]
LEPR (109556197): leptin receptor [K05062]
IL6 (109558077): interleukin-6 [K05405]
LEP (109557596): leptin isoform X1 [K05424]
ITCH (109567383): E3 ubiquitin-protein ligase Itchy homolog isoform X1 [K05632; EC 2.3.2.26]
IRS2 (109567100): LOW QUALITY PROTEIN: insulin receptor substrate 2 [K07187]
SREBF1 (109573629): sterol regulatory element-binding protein 1 isoform X1 [K07197]
PRKAA2 (109556244): 5'-AMP-activated protein kinase catalytic subunit alpha-2 [K07198; EC 2.7.11.31]
109574695: 5'-AMP-activated protein kinase catalytic subunit alpha-1-like [K07198; EC 2.7.11.31]
PRKAA1 (109574812): 5'-AMP-activated protein kinase catalytic subunit alpha-1 isoform X1 [K07198; EC 2.7.11.31]
PRKAB2 (109555847): 5'-AMP-activated protein kinase subunit beta-2 [K07199]
PRKAB1 (109571380): 5'-AMP-activated protein kinase subunit beta-1 [K07199]
PRKAG2 (109557811): 5'-AMP-activated protein kinase subunit gamma-2 isoform X1 [K07200]
PRKAG1 (109559147): 5'-AMP-activated protein kinase subunit gamma-1 [K07200]
PRKAG3 (109570727): 5'-AMP-activated protein kinase subunit gamma-3 isoform X1 [K07200]
IKBKB (109553353): inhibitor of nuclear factor kappa-B kinase subunit beta [K07209; EC 2.7.11.10]
PPARA (109559910): peroxisome proliferator-activated receptor alpha [K07294]
ADIPOQ (109557009): adiponectin isoform X1 [K07296]
ADIPOR2 (109559777): adiponectin receptor protein 2 isoform X1 [K07297]
ADIPOR1 (109570515): adiponectin receptor protein 1 [K07297]
CYP2E1 (109553162): cytochrome P450 family 2 subfamily E1 [K07415; EC 1.14.14.-]
RXRA (109566619): retinoic acid receptor RXR-alpha [K08524]
PPARG (109576385): peroxisome proliferator-activated receptor gamma isoform X1 [K08530]
NR1H3 (109569543): oxysterols receptor LXR-alpha isoform X1 [K08536]
CYCS (109557512): cytochrome c [K08738]
109566483: cytochrome c [K08738]
109566484: cytochrome c [K08738]
GSK3A (109571736): glycogen synthase kinase-3 alpha [K08822; EC 2.7.11.26]
ERN1 (109574052): serine/threonine-protein kinase/endoribonuclease IRE1 [K08852; EC 2.7.11.1, 3.1.26.-]
EIF2AK3 (109566145): eukaryotic translation initiation factor 2-alpha kinase 3 isoform X1 [K08860; EC 2.7.11.1]
XBP1 (109571020): LOW QUALITY PROTEIN: X-box-binding protein 1 [K09027]
MLXIP (109571097): MLX-interacting protein isoform X1 [K09113]
MLX (109574083): max-like protein X isoform X1 [K09113]
MLXIPL (109578640): carbohydrate-responsive element-binding protein [K09113]
MLX (109579152): max-like protein X isoform X1 [K09113]
CXCL8 (109560570): interleukin-8 [K10030]
109560575: C-X-C motif chemokine 15-like isoform X1 [K10030]
NDUFA12 (109558990): NADH dehydrogenase [ubiquinone] 1 alpha subcomplex subunit 12 [K11352]
NDUFA13 (109561373): NADH dehydrogenase [ubiquinone] 1 alpha subcomplex subunit 13 [K11353]
PKLR (109553613): pyruvate kinase PKLR isoform X1 [K12406; EC 2.7.1.40]
TGFB1 (109572866): transforming growth factor beta-1 [K13375]
IRS1 (109571355): insulin receptor substrate 1 [K16172]
BCL2L11 (109565710): bcl-2-like protein 11 isoform X1 [K16341]
